Organism: Oryza barthii
Source: PlantRegMap
Method: promoter scan with the factor's binding motif, no further support

Genes with the motif in their promoter (642):
OBART02G04280, OBART01G45610, OBART03G20160, OBART05G05780, OBART01G08980, OBART01G00430, OBART04G05280, OBART07G00780, OBART07G09750, OBART01G15740, OBART01G41230, OBART02G26510, OBART05G03180, OBART01G39580, OBART09G01630, OBART07G09610, OBART07G08800, EPlOBAG00000000820, OBART02G23240, OBART11G23400, OBART12G13660, OBART09G09660, OBART01G23930, OBART07G15440, OBART06G13370,
OBART04G29660, EPlOBAG00000002028, OBART01G07520, OBART02G34740, OBART06G01770, OBART08G19690, OBART06G19520, OBART02G05870, OBART06G08850, OBART04G27720, OBART06G21510, OBART07G25990, OBART08G13360, OBART04G20110, OBART12G00390, OBART02G12830, OBART03G20780, OBART03G17730, OBART02G25780, OBART03G20340, OBART06G19720, OBART07G25300, OBART04G28320, EPlOBAG00000001000, OBART04G19790,
OBART03G04310, OBART03G18110, OBART03G08450, OBART04G04840, OBART06G24480, OBART10G03490, OBART01G00230, OBART03G10700, EPlOBAG00000002516, OBART02G16180, EPlOBAG00000000936, OBART11G05350, OBART06G04570, EPlOBAG00000001985, OBART10G10070, OBART03G06760, EPlOBAG00000001424, OBART01G00130, OBART07G22240, OBART11G11050, OBART11G10270, OBART06G00800, EPlOBAG00000001216, OBART04G00530, OBART02G10040,
OBART02G34310, OBART03G33650, OBART07G12960, OBART05G26660, OBART01G18950, OBART01G09020, OBART05G14030, OBART06G09810, OBART08G21490, EPlOBAG00000002685, OBART01G05750, OBART05G18610, OBART08G05110, OBART02G29320, OBART01G13170, OBART03G25170, OBART12G14660, OBART08G07360, EPlOBAG00000002657, OBART08G17260, OBART01G35540, OBART12G02940, EPlOBAG00000001993, OBART01G00120, OBART09G15080,
OBART03G00940, OBART09G04980, OBART02G17840, OBART04G18220, OBART02G00250, OBART04G12160, OBART03G04680, OBART10G14830, EPlOBAG00000001447, OBART09G09700, OBART05G04930, OBART04G23570, OBART09G07270, OBART05G06590, OBART07G03050, OBART03G12100, OBART02G19240, OBART08G00550, OBART03G02770, OBART11G21230, OBART12G06570, OBART06G10110, OBART09G12290, OBART08G06040, OBART07G22070,
OBART02G20070, OBART01G33130, OBART01G04250, OBART11G10140, OBART05G09070, OBART04G11890, OBART03G34780, OBART09G06030, OBART01G07400, EPlOBAG00000002648, OBART04G21450, OBART07G26320, OBART11G04700, OBART11G16750, OBART05G28090, OBART03G40340, OBART12G16320, OBART05G09010, OBART12G05040, OBART04G10410, OBART12G02270, OBART06G05050, OBART06G21140, OBART10G18210, OBART01G42280,
OBART11G06290, OBART04G08640, OBART09G15050, OBART11G06030, OBART03G01860, OBART11G05700, OBART06G04970, OBART06G22610, OBART03G28270, OBART01G23080, OBART03G18580, OBART02G15980, OBART11G16470, OBART11G05340, OBART07G22440, OBART02G32690, OBART07G13720, OBART02G26280, OBART11G13250, OBART11G14340, OBART04G07150, OBART01G01040, OBART12G04940, OBART07G09730, OBART05G07190,
OBART07G09620, OBART10G01770, OBART03G40830, OBART01G03710, OBART08G04760, OBART08G17730, OBART02G22000, OBART04G01500, OBART03G01510, OBART11G01510, OBART03G24720, OBART05G27280, OBART12G02740, OBART10G18260, OBART02G31480, OBART02G03590, EPlOBAG00000000862, OBART05G13880, OBART02G21710, OBART01G13020, OBART03G29560, OBART01G26800, OBART01G21560, OBART07G11650, OBART07G25170,
OBART08G13460, OBART12G08780, OBART06G11110, OBART09G20020, OBART03G20920, OBART12G12350, OBART06G07460, OBART01G22790, OBART05G28190, OBART10G04040, OBART11G19500, OBART12G05370, OBART01G40600, OBART08G13170, OBART05G18540, OBART01G39710, OBART06G22410, OBART10G12270, OBART04G00870, OBART06G11620, OBART01G05730, OBART09G09710, OBART03G03720, OBART05G08580, OBART01G43700,
OBART01G30100, OBART11G05090, EPlOBAG00000002307, OBART07G02240, OBART06G09500, OBART10G16410, OBART07G16780, OBART05G11350, OBART02G30630, OBART01G01660, OBART02G11840, OBART02G20990, OBART07G15630, OBART02G31820, OBART11G08580, OBART08G14400, OBART08G01800, OBART01G35510, OBART03G04300, OBART07G19200, OBART10G03070, OBART06G18430, OBART01G37400, EPlOBAG00000001395, OBART07G21210,
OBART07G17220, OBART01G06540, OBART08G03760, OBART03G24090, OBART04G05690, OBART10G07610, OBART09G13390, OBART07G19710, OBART02G29310, OBART03G19550, OBART02G29280, EPlOBAG00000000074, OBART04G16000, OBART07G16180, EPlOBAG00000000420, OBART12G02930, OBART08G09260, EPlOBAG00000000606, OBART05G22310, OBART03G16660, OBART03G08420, OBART06G12300, OBART03G12110, OBART01G17190, OBART11G07910,
OBART09G19640, OBART07G09710, OBART03G08540, OBART03G02980, OBART02G08590, OBART07G25180, OBART02G11620, OBART09G16750, OBART03G34250, OBART05G04190, OBART11G08570, OBART02G03570, OBART09G13140, OBART07G13660, OBART07G07580, OBART11G16420, EPlOBAG00000000044, OBART06G10540, OBART02G08240, OBART02G29040, OBART03G08710, OBART10G11750, OBART01G02170, OBART10G01000, OBART10G08920,
EPlOBAG00000000788, OBART12G05960, OBART02G15690, OBART01G24250, OBART02G35080, OBART09G16880, EPlOBAG00000000842, OBART05G19700, OBART02G31250, OBART10G01750, OBART03G17590, OBART03G10890, OBART03G28120, OBART09G02220, OBART08G19190, OBART07G13820, OBART07G04100, OBART01G33510, OBART01G42050, OBART07G25660, OBART06G09420, OBART09G20280, OBART08G12820, OBART08G01790, OBART07G00360,
OBART05G19100, OBART04G11880, OBART04G06520, OBART04G18840, OBART04G10810, OBART06G21760, OBART11G23090, OBART03G38500, OBART07G23440, OBART04G29650, OBART04G00020, OBART01G07150, OBART01G29590, OBART01G25070, OBART02G37260, OBART10G07570, OBART02G33020, OBART01G01790, OBART08G13130, OBART05G24660, OBART08G17280, OBART02G21760, OBART04G25980, OBART12G02610, OBART02G03680,
OBART05G06690, OBART04G03580, OBART07G20440, OBART03G10540, OBART08G07500, OBART06G08910, OBART02G00860, OBART08G12200, OBART06G04670, OBART02G11460, OBART09G16010, OBART10G19010, OBART08G16760, OBART10G04560, OBART05G12340, OBART02G30100, OBART02G04910, OBART04G10620, OBART03G14000, OBART05G11850, OBART04G28490, OBART09G09500, OBART10G10510, OBART10G14770, OBART11G12990,
OBART02G24490, OBART02G20320, OBART09G12440, OBART07G09300, OBART07G10010, OBART08G10580, EPlOBAG00000002601, OBART04G08470, OBART09G01290, OBART06G22580, OBART11G02620, OBART07G23130, OBART10G19300, OBART04G14080, OBART07G09890, EPlOBAG00000000040, OBART07G02490, OBART05G14990, OBART01G25930, OBART06G21190, OBART10G08740, OBART08G13350, OBART09G02680, OBART05G15420, OBART08G17470,
OBART03G06660, OBART05G24590, OBART01G43070, OBART09G03240, OBART02G14110, OBART03G11930, OBART04G14150, OBART01G02600, OBART09G16920, OBART11G04590, OBART05G15810, OBART08G14200, OBART10G17750, EPlOBAG00000000434, OBART06G19950, OBART05G17600, OBART06G16350, OBART08G10790, OBART12G12180, OBART09G14690, OBART01G04420, EPlOBAG00000000814, OBART11G18970, OBART12G02100, OBART04G05470,
EPlOBAG00000001121, OBART01G11960, OBART01G06430, OBART10G19240, OBART10G08970, OBART03G21340, OBART05G17710, OBART05G17220, OBART12G14680, OBART12G13390, OBART03G08230, OBART04G08290, OBART01G36120, OBART02G31410, OBART02G02160, EPlOBAG00000000738, OBART02G12480, OBART05G23400, OBART08G02440, OBART03G38490, OBART04G29980, OBART05G07900, OBART08G01480, OBART07G23840, OBART01G44380,
OBART02G33600, OBART12G08390, OBART02G19020, OBART02G15410, OBART06G15440, OBART05G13830, OBART07G18800, OBART05G17280, OBART12G08890, OBART06G18000, OBART02G09130, OBART04G00040, OBART10G06290, OBART03G09000, OBART01G06200, OBART10G12870, OBART03G30640, OBART02G37030, OBART03G20350, OBART07G18480, OBART02G35310, OBART09G20080, OBART03G13580, OBART02G38520, OBART06G26490,
OBART12G02580, OBART01G32170, EPlOBAG00000002488, OBART03G14770, OBART04G04680, OBART01G28160, OBART11G02390, EPlOBAG00000002398, OBART07G24350, OBART10G17680, OBART11G03080, OBART02G23250, OBART05G02530, OBART03G31600, OBART03G18620, OBART05G17900, EPlOBAG00000000939, OBART05G01710, OBART09G04440, OBART08G14770, OBART04G20360, OBART02G21400, OBART10G19360, OBART04G19630, OBART06G08970,
OBART01G45970, OBART02G09620, OBART10G12160, OBART07G14100, OBART09G17220, OBART03G03700, OBART03G15090, OBART02G28340, OBART11G15070, OBART09G00990, OBART06G05970, OBART10G04150, OBART01G02130, OBART05G14850, OBART05G16390, OBART11G04450, OBART10G18160, OBART01G13850, OBART01G13030, OBART05G06290, OBART05G13820, OBART01G12530, OBART07G06580, OBART07G14090, OBART07G05850,
OBART11G07370, OBART11G16080, OBART08G12950, OBART08G14380, OBART08G01050, OBART05G14980, OBART01G07370, OBART04G18470, OBART06G01170, OBART05G06100, OBART03G05520, OBART04G16170, OBART11G19230, OBART12G08950, OBART02G24400, OBART04G26580, OBART12G18640, OBART01G05910, OBART12G18180, OBART06G00510, OBART02G35850, COQ5, OBART08G05460, OBART11G14270, OBART05G08310,
OBART04G10140, OBART09G07580, OBART01G18230, OBART03G20250, OBART10G15910, OBART02G04850, OBART07G03510, OBART11G23000, OBART03G03430, OBART07G20260, OBART04G13220, OBART02G35520, OBART10G07850, OBART08G04190, OBART03G20030, OBART06G20720, OBART01G33270, OBART11G13610, OBART09G11380, OBART04G28870, OBART04G03490, OBART02G19530, OBART04G25260, OBART01G18640, OBART03G06640,
OBART02G00820, OBART04G21230, OBART07G12130, OBART03G07450, OBART12G05420, OBART01G19490, OBART08G12370, OBART06G19320, OBART09G16870, OBART07G03500, OBART03G34170, OBART02G18360, OBART06G26090, OBART03G40110, OBART09G16180, OBART06G25830, OBART08G01920, OBART01G31790, OBART02G12120, OBART04G09350, EPlOBAG00000001524, OBART05G09480, OBART01G17200, OBART05G16550, OBART08G20270,
OBART03G30510, OBART11G06310, OBART11G05690, OBART02G08150, OBART07G01060, OBART03G30120, OBART04G05480, OBART05G05730, OBART02G24420, OBART01G35030, OBART10G14490, OBART10G13660, EPlOBAG00000001232, OBART07G26510, OBART02G23930, OBART04G04690, OBART05G07750, OBART07G00240, OBART03G08500, OBART01G14670, OBART11G05550, OBART03G01640, OBART06G02980, OBART09G15530, EPlOBAG00000001093,
OBART06G03480, OBART04G04260, OBART11G16410, OBART12G02260, OBART05G04030, OBART11G13830, OBART12G12240, OBART12G00940, OBART11G00160, OBART06G20690, OBART03G23200, OBART12G05430, OBART04G04540, OBART06G19090, OBART01G21680, OBART08G02580, OBART02G13260

Regulon: OBART09G00310 targets
